# Aminobenzoate degradation - Vibrio natriegens
KEGG pathway vna00627
Organism: Vibrio natriegens (Prokaryotes > Bacteria > other Gammaproteobacteria > Vibrio)
Genes are placed on KEGG's reference pathway by orthology. The organism may not use every step.
Only part of this genome's gene assignments is listed here.
Class: Metabolism > Xenobiotics biodegradation and metabolism

[Reactions]
  Benzoyl phosphate => Benzoate. Benzoyl phosphate + H2O <=> Benzoate + Orthophosphate (R01421, EC 3.6.1.7). Catalysed by acylphosphatase: PN96_05480.
  3,4-Dihydroxybenzoate => 4-Carboxy-2-hydroxymuconate semialdehyde. 3,4-Dihydroxybenzoate + Oxygen <=> 4-Carboxy-2-hydroxymuconate semialdehyde (R01632, EC 1.13.11.8). Catalysed by protocatechuate 4,5-dioxygenase, alpha chain: PN96_18545; protocatechuate 4,5-dioxygenase, beta chain: PN96_18550.
  Phenol => 4-Hydroxybenzoate. 4-Hydroxybenzoate <=> Phenol + CO2 (R01238, EC 4.1.1.61). Catalysed by flavin prenyltransferase: PN96_11735.
  Crotonoyl-CoA => (S)-3-Hydroxybutanoyl-CoA. (S)-3-Hydroxybutanoyl-CoA <=> Crotonoyl-CoA + H2O (R03026, EC 4.2.1.17). Catalysed by enoyl-CoA hydratase: PN96_18680.
  Benzonitrile => Benzoate. Benzonitrile + 2 H2O <=> Benzoate + Ammonia (R05591, EC 3.5.5.1). Catalysed by nitrilase: PN96_18770.
  Benzamide => Benzoate. Benzamide + H2O <=> Benzoate + Ammonia (R05590, EC 3.5.1.4). Catalysed by amidase: PN96_06310.
  3-O-Methylgallate => 2-Pyrone-4,6-dicarboxylate. 3-O-Methylgallate + Oxygen <=> 2-Pyrone-4,6-dicarboxylate + Methanol (R04280, EC 1.13.11.8). Catalysed by protocatechuate 4,5-dioxygenase, alpha chain: PN96_18545; protocatechuate 4,5-dioxygenase, beta chain: PN96_18550.
  2-Pyrone-4,6-dicarboxylate => (1E)-4-Oxobut-1-ene-1,2,4-tricarboxylate. 2-Pyrone-4,6-dicarboxylate + H2O <=> (1E)-4-Oxobut-1-ene-1,2,4-tricarboxylate (R04277, EC 3.1.1.57). Catalysed by 2-pyrone-4,6-dicarboxylate lactonase: PN96_18540.
  Gallate => (1E)-4-Oxobut-1-ene-1,2,4-tricarboxylate. Gallate + Oxygen <=> (1E)-4-Oxobut-1-ene-1,2,4-tricarboxylate (R09565, EC 1.13.11.8). Catalysed by protocatechuate 4,5-dioxygenase, alpha chain: PN96_18545; protocatechuate 4,5-dioxygenase, beta chain: PN96_18550.
  3-O-Methylgallate => 4-Carboxy-2-hydroxy-6-methoxy-6-oxohexa-2,4-dienoate. 3-O-Methylgallate + Oxygen <=> 4-Carboxy-2-hydroxy-6-methoxy-6-oxohexa-2,4-dienoate (R09272, EC 1.13.11.8). Catalysed by protocatechuate 4,5-dioxygenase, alpha chain: PN96_18545; protocatechuate 4,5-dioxygenase, beta chain: PN96_18550.
  2-Hydroxy-2-hydropyrone-4,6-dicarboxylate + NAD+ <=> 2-Pyrone-4,6-dicarboxylate + NADH + H+ (R04278, EC 1.1.1.312). Catalysed by 2-hydroxy-4-carboxymuconate semialdehyde hemiacetal dehydrogenase: PN96_18475.
  2-Hydroxy-2-hydropyrone-4,6-dicarboxylate + NADP+ <=> 2-Pyrone-4,6-dicarboxylate + NADPH + H+ (R04279, EC 1.1.1.312). Catalysed by 2-hydroxy-4-carboxymuconate semialdehyde hemiacetal dehydrogenase: PN96_18475.
